# C5-Branched dibasic acid metabolism - Emticicia sp. 21SJ11W-3
KEGG pathway emz00660
Organism: Emticicia sp. 21SJ11W-3 (Prokaryotes > Bacteria > Bacteroidota > Emticicia)
The steps and any description are KEGG's general ones. This genome's genes are matched to them by orthology.
Class: Metabolism > Carbohydrate metabolism

## Isoleucine biosynthesis, pyruvate => 2-oxobutanoate (module M00535, complete in this genome)
(1) Pyruvate => (R)-2-Methylmalate. Acetyl-CoA + Pyruvate + H2O <=> (R)-2-Methylmalate + CoA (R07399, EC 2.3.3.21). Catalysed by (R)-citramalate synthase: MB380_00175.
(2) (R)-2-Methylmalate <=> 2-Methylmaleate. (R)-2-Methylmalate <=> 2-Methylmaleate + H2O (R03896, EC 4.2.1.35). Catalysed by 3-isopropylmalate/(R)-2-methylmalate dehydratase large subunit: leuC (MB380_00165); 3-isopropylmalate/(R)-2-methylmalate dehydratase small subunit: leuD (MB380_00170).
(3) 2-Methylmaleate <=> D-erythro-3-Methylmalate. 2-Methylmaleate + H2O <=> D-erythro-3-Methylmalate (R03898, EC 4.2.1.35). Catalysed by 3-isopropylmalate/(R)-2-methylmalate dehydratase large subunit: leuC; 3-isopropylmalate/(R)-2-methylmalate dehydratase small subunit: leuD.
(4) D-erythro-3-Methylmalate <=> 2-Oxobutanoate. 2-Oxobutanoate + CO2 + NADH + H+ <=> D-erythro-3-Methylmalate + NAD+ (R00994, EC 1.1.1.85). Catalysed by 3-isopropylmalate dehydrogenase: leuB (MB380_00185).

## Further reactions
  Pyruvate => (S)-2-Acetolactate. (S)-2-Acetolactate + CO2 <=> 2 Pyruvate (R00226, EC 2.2.1.6). Catalysed by acetolactate synthase I/II/III large subunit: ilvB (MB380_18795); acetolactate synthase I/III small subunit: ilvN (MB380_18800).
  Itaconate <=> Itaconyl-CoA. ATP + Itaconate + CoA <=> ADP + Orthophosphate + Itaconyl-CoA (R02404, EC 6.2.1.5). Catalysed by succinyl-CoA synthetase alpha subunit: sucD (MB380_02070); succinyl-CoA synthetase beta subunit: sucC (MB380_09385).

## Modules complete in this genome
  Isoleucine biosynthesis, pyruvate => 2-oxobutanoate (M00535)
